Clusters of the STRING functional association network
Organism: Mammaliicoccus lentus

Mixed, incl. Nitrogen metabolism, and Ribonuclease H superfamily: SCU00450.1, yodC_1, SCU00513.1, SCU46104.1, marR, SCU46143.1, SCU46153.1, SCU46165.1, fabG_6, fabG_7, SCU46204.1
Synthesis and degradation of ketone bodies, and Nitrogen metabolism: SCU46153.1, SCU46165.1, fabG_6, fabG_7, SCU46204.1
Mixed, incl. Pantothenate biosynthetic process, and NAD biosynthetic process: panE_1, SCU00187.1, SCU00222.1, coaA, SCU00306.1, SCU00369.1, citT, SCU00546.1, SCU15351.1, immR_1, SCU15412.1, lytE, SCU15476.1, yecE, yfcA_2, yfkN_1, yutD, SCU24598.1, nadA, nadC, nadB, nadR, ina, SCU27388.1, SCU27411.1, SCU27602.1, ydgH, panD, aldC, SCU43071.1, yagU, panC, panB, panE_2, gutB_3, SCU46047.1
Mixed, incl. Pantothenate biosynthetic process, and NAD biosynthetic process: panE_1, SCU00187.1, SCU00222.1, coaA, SCU00306.1, SCU00369.1, citT, SCU00546.1, SCU24598.1, nadA, nadC, nadB, nadR, ina, SCU27388.1, SCU27411.1, SCU27602.1, ydgH, panD, aldC, SCU43071.1, yagU, panC, panB, panE_2, gutB_3, SCU46047.1
Mixed, incl. Pantothenate biosynthetic process, and NAD biosynthetic process: panE_1, SCU24598.1, nadA, nadC, nadB, nadR, ina, SCU27388.1, SCU27411.1, SCU27602.1, ydgH, panD, aldC, SCU43071.1, yagU, panC, panB, panE_2, gutB_3, SCU46047.1
Pantothenate biosynthesis, and Quinolinate metabolic process: panE_1, nadA, nadC, nadB, nadR, ina, panD, panC, panB, panE_2
Pantothenate biosynthesis: panE_1, panD, panC, panB, panE_2
Quinolinate metabolic process, and Catabolite repression: nadA, nadC, nadB, nadR, ina
Mixed, incl. Transcriptional regulator TetR, C-terminal, Firmicutes type, and MMPL family: SCU24598.1, SCU27388.1, SCU27411.1, SCU27602.1, ydgH, aldC, SCU43071.1, yagU, gutB_3, SCU46047.1
Transcriptional regulator TetR, C-terminal, Firmicutes type, and MMPL family: SCU24598.1, SCU27388.1, SCU27411.1, SCU27602.1, ydgH
Mixed, incl. Response to pH, and Zinc-binding dehydrogenase: aldC, SCU43071.1, yagU, gutB_3, SCU46047.1
Mixed, incl. Response to UV, and Solute carrier family 13: SCU00187.1, SCU00222.1, coaA, SCU00306.1, SCU00369.1, citT, SCU00546.1
Mixed, incl. 5-nucleotidase, C-terminal domain, and Sulfite exporter TauE/SafE: SCU15476.1, yecE, yfcA_2, yfkN_1, yutD
Mixed, incl. De novo CTP biosynthetic process, and PDZ domain: rseP, cdsA, uppS, frr, pyrH
ATP-binding cassette (ABC) transporter complex, and ABC transporters: yehW_1, opuCC_1, yehW_2, proV, gsiA_1, SCT96100.1, ykoD_1, ykoD_2, SCT96176.1, truA, ecfT, cbiO_1, cbiO_2, SCU18420.1, gsiD, bioY, opuAC_1, opuCC_2, psaA, mntB, lptB_3, sirR, oppA_1, oppA_2, oppA_3, oppA_4, oppF, gsiA_2, oppC, oppB, SCU38869.1, SCU40249.1, SCU40276.1, isdB, SCU40295.1, mntH_1, gudP, mta_1, adcA, opuBA, proW, opuAC_2, zinT, ykoC, ykoD_3, ykoE, nfo, znuC_2, znuB, zur, mntH_2, gbh, SCU50288.1, SCU50301.1, zupT, yjjK_2, cysA, opuCC_3, oppA_5
Mixed, incl. ATP-binding cassette (ABC) transporter complex, and Binding-protein-dependent transport system inner membrane component: yehW_1, opuCC_1, yehW_2, proV, gsiA_1, SCT96100.1, ykoD_1, ykoD_2, SCT96176.1, truA, ecfT, cbiO_1, cbiO_2, SCU18420.1, gsiD, bioY, opuAC_1, opuCC_2, oppA_1, oppA_2, oppA_3, oppA_4, oppF, gsiA_2, oppC, oppB, SCU38869.1, opuBA, proW, opuAC_2, ykoC, ykoD_3, ykoE, zupT, yjjK_2, cysA, opuCC_3, oppA_5
Mixed, incl. Bacterial extracellular solute-binding proteins, family 5 Middle, and Cobalt transport protein: gsiA_1, SCT96100.1, ykoD_1, ykoD_2, SCT96176.1, truA, ecfT, cbiO_1, cbiO_2, SCU18420.1, gsiD, bioY, oppA_1, oppA_2, oppA_3, oppA_4, oppF, gsiA_2, oppC, oppB, SCU38869.1, ykoC, ykoD_3, ykoE, oppA_5
Bacterial extracellular solute-binding proteins, family 5 Middle, and Nickel cation transmembrane transporter activity: SCU18420.1, gsiD, oppA_1, oppA_2, oppA_3, oppA_4, oppF, gsiA_2, oppC, oppB
Nickel cation transmembrane transporter activity, and Solute-binding protein family 5: oppA_1, oppA_2, oppF, oppC, oppB
Mixed, incl. Cobalt transport protein, and ABC transporter, CbiO/EcfA subunit: SCT96100.1, ykoD_1, ykoD_2, SCT96176.1, truA, ecfT, cbiO_1, cbiO_2, bioY, ykoC, ykoD_3, ykoE
ABC transporter, CbiO/EcfA subunit, and Vitamin transport: truA, ecfT, cbiO_1, cbiO_2, bioY
Substrate binding domain of ABC-type glycine betaine transport system, and Organic cation transport: yehW_1, opuCC_1, yehW_2, proV, opuAC_1, opuCC_2, opuBA, proW, opuAC_2, zupT, yjjK_2, cysA, opuCC_3
Organic cation transport, and ABC-type glycine betaine transport system, substrate-binding domain: yehW_1, opuCC_1, yehW_2, proV, cysA, opuCC_3
Mixed, incl. Zinc-uptake complex component A periplasmic, and ABC transporter, TroCD-like: psaA, mntB, lptB_3, sirR, SCU40249.1, SCU40276.1, isdB, SCU40295.1, mntH_1, gudP, mta_1, adcA, zinT, nfo, znuC_2, znuB, zur, mntH_2, gbh, SCU50288.1, SCU50301.1
Mixed, incl. Zinc-uptake complex component A periplasmic, and ABC transporter, TroCD-like: psaA, mntB, lptB_3, sirR, adcA, zinT, nfo, znuC_2, znuB, zur, mntH_2, gbh, SCU50288.1, SCU50301.1
Zinc-uptake complex component A periplasmic, and ABC transporter, TroCD-like: psaA, mntB, lptB_3, sirR, adcA, zinT, znuC_2, znuB
Mixed, incl. Holliday junction helicase complex, and Queuosine biosynthesis: SCT87586.1, SCT87606.1, mreC, mreD, SCT87707.1, rpmA, SCT87775.1, obgE, ruvA, ruvB, queA, tgt
Mixed, incl. Spore germination, and NEAr Transporter domain: SCU40249.1, SCU40276.1, isdB, SCU40295.1, mntH_1, gudP, mta_1
Mixed, incl. Holliday junction helicase complex, and Queuosine biosynthesis: SCT87707.1, rpmA, obgE, ruvA, ruvB, queA, tgt
Mixed, incl. Polysaccharide biosynthetic process, and Teichoic acid metabolic process: tagF_1, wcaJ, SCT97262.1, glgA, SCT97324.1, capL, capI, SCT97421.1, SCT97446.1, SCT97473.1, capD_1, ywqE_1, ywqD_1, cap8A_1, mnaA, tagE_1, tagF_2, SCU43463.1, kfoC, pgaC, tagD_1, tagF_3, galE, arnB, dapH, capM, cotSA, SCU43609.1, SCU43618.1, capD_2, ywqE_2, ywqD_2, cap8A_2, tagA, tagH_1, tagG, tagB, tagX, tagD_2, tagF_4, tagF_5, tagF_6, tagE_3, oatA_3, ywqF, SCU47636.1, SCU47643.1, SCU47652.1, SCU47663.1, tagH_2, mshA, SCU47695.1, llm, SCU52982.1, tagH_3, yfhH, recX
Mixed, incl. Teichoic acid metabolic process, and Glycosyltransferase like family 2: tagF_1, mnaA, tagF_2, SCU43463.1, kfoC, pgaC, tagD_1, tagF_3, tagA, tagH_1, tagG, tagB, tagX, tagD_2, tagF_4, tagF_5, tagF_6, tagE_3, oatA_3, ywqF, SCU47636.1, SCU47643.1, SCU47652.1, SCU47663.1, tagH_2, mshA, SCU47695.1, llm
CDP-Glycerol:Poly(glycerophosphate) glycerophosphotransferase , and Teichoic acid transport: tagF_1, tagF_2, tagD_1, tagF_3, tagH_1, tagG, tagB, tagD_2, tagF_4, tagF_5, tagF_6, tagE_3, SCU47652.1, tagH_2
Teichoic acid transport, and ABC-2 type transporter: tagH_1, tagG, tagB, SCU47652.1, tagH_2
CDP-Glycerol:Poly(glycerophosphate) glycerophosphotransferase , and Glycerol-3-phosphate cytidylyltransferase: tagD_2, tagF_4, tagF_5, tagF_6, tagE_3
Mixed, incl. UDP binding domain, and Glycosyl transferase family 4: mnaA, tagA, oatA_3, ywqF, SCU47636.1, SCU47643.1, SCU47663.1, mshA, SCU47695.1, llm
Mixed, incl. Biosynthesis of ansamycins, and Glycosyltransferase like family 2: oatA_3, SCU47636.1, SCU47643.1, SCU47663.1, mshA
Polysaccharide biosynthetic process, and Glycosyl transferases group 1: wcaJ, SCT97262.1, glgA, SCT97324.1, capL, capI, SCT97421.1, SCT97446.1, SCT97473.1, capD_1, ywqE_1, ywqD_1, cap8A_1, tagE_1, galE, arnB, dapH, capM, cotSA, SCU43609.1, SCU43618.1, capD_2, ywqE_2, ywqD_2, cap8A_2
Polysaccharide biosynthetic process, and Glycosyl transferases group 1: wcaJ, SCT97262.1, glgA, SCT97324.1, capL, capI, SCT97421.1, SCT97446.1, SCT97473.1, capD_1, ywqE_1, ywqD_1, cap8A_1
Mixed, incl. Glycosyl transferases group 1, and CoA-binding domain: wcaJ, glgA, capL, SCT97421.1, SCT97446.1, SCT97473.1, capD_1
Polysaccharide biosynthetic process, and Glycosyl transferase 4-like: galE, arnB, dapH, capM, cotSA, SCU43609.1, SCU43618.1, capD_2, ywqE_2, ywqD_2, cap8A_2
